Organism: Megasphaera micronuciformis F0359. Proteins placed by automatic annotation (unreviewed entries).

Member: 3-deoxy-8-phosphooctulonate synthase (EC 2.5.1.55). Genes: kdsA (HMPREF9429_00212, E2Z9V6)
  D-arabinose 5-phosphate + phosphoenolpyruvate + H2O = 3-deoxy-alpha-D-manno-2-octulosonate-8-phosphate + phosphate [RHEA:14053]

Pathway: lipopolysaccharide biosynthesis (bacterial outer membrane biogenesis) in Megasphaera micronuciformis F0359.
